Organism: Alkalihalophilus pseudofirmus OF4. Proteins placed by automatic annotation (unreviewed entries).

Sub-pathway: D-glyceraldehyde 3-phosphate and glycerone phosphate from D-tagatose 6-phosphate
Step 1 of 2: tagatose-6-phosphate kinase (EC 2.7.1.144). Genes: fruK (BpOF4_10385, D3FUG0)
  D-tagatofuranose 6-phosphate + ATP = D-tagatofuranose 1,6-bisphosphate + ADP + H(+) [RHEA:12420]

Pathway: D-tagatose 6-phosphate degradation (carbohydrate metabolism) in Alkalihalophilus pseudofirmus OF4.
